Organism: Leptobrachium leishanense. Proteins placed by automatic annotation (unreviewed entries).

Sub-pathway: AMP from IMP
Step 1 of 2: adenylosuccinate synthase (EC 6.3.4.4). Genes: ENSLLEG00000007504.1 (A0A8C5MBH4), ADSS1 (A0A8C5QEU4)
  IMP + L-aspartate + GTP = N(6)-(1,2-dicarboxyethyl)-AMP + GDP + phosphate + 2 H(+) [RHEA:15753]

Pathway: AMP biosynthesis via de novo pathway (purine metabolism) in Leptobrachium leishanense.
